One subsystem of 2020506.3 (emmamglass/ProbioticsAndWomensHealth), a genome-scale metabolic model of Tetzosporium hominis: 11 reactions and 11 genes.
The model file names no subsystems; reactions are grouped by the subsystem or pathway that their identifiers have in BiGG, VMH, KEGG or MetaCyc, so a group may be only a fragment of its pathway.
Gene identifiers with a prefix, such as panc:E2636_13565, appear to be sequence matches in KEGG and can belong to other species.

reaction | equation | compartment | EC | gene rule | PMID
Fructose-Bisphosphate Aldolase, Putative | Glycerone-phosphate + Glyceraldehyde3-phosphate ⇌ D-fructose-1,6-bisphosphate | cytosol | 4.1.2.13 | panc:E2636_13565 | -
Phosphofructokinase | D-fructose-6-phosphate + ATP ⇌ D-fructose-1,6-bisphosphate + ADP + H+ | cytosol | 2.7.1.11 | psyh:D0S48_19845 | -
Fructose-1,6-Bisphosphatase, Putative / D-Fructose-1,6-Bisphosphate 1-Phosphohydrolase, Putative / Fbpase, Putative | H2O + D-fructose-1,6-bisphosphate ⇌ Phosphate + D-fructose-6-phosphate | cytosol | 3.1.3.11 | psyo:PB01_03315 | -
D-Arabino-Hex-3-Ulose-6-Phosphate Isomerase | D-arabino-6-Phospho-hex-3-ulose ⇌ D-fructose-6-phosphate | cytosol | 5.3.1.27 | panc:E2636_12240 | -
Coenzyme B:coenzyme M:methanophenazine oxidoreductase | CoM-S-S-CoB + Dihydromethanophenazine ⇌ HTP + Methanophenazine + CoM | cytosol | 1.8.98.1 | run:DR864_25325 | -
(2S)-Lactyl-2-Diphospho-5'-Guanosine:7,8-Didemethyl-8-Hydroxy-5-Deazariboflavin Lactylphosphotransferase | 7,8-didemethyl-8-hydroxy-5-deazariboflavin + lactyl-(2)-diphospho-(5')-guanosine → 10-[(2S,3S,4R)-5-{[(1S)-1-carboxylatoethyl phosphonato]oxy}-2,3,4-trihydroxypentyl]-8-hydroxy- 2,4-dioxo-2H,3H,4H,10H-pyrimido[4,5-b]quinolin-3-ide + H+ + GMP | cytosol | 2.7.8.28 | mka:MK1489 | -
L-glutamate:coenzyme F420-0 ligase (GDP-forming) | 10-[(2S,3S,4R)-5-{[(1S)-1-carboxylatoethyl phosphonato]oxy}-2,3,4-trihydroxypentyl]-8-hydroxy- 2,4-dioxo-2H,3H,4H,10H-pyrimido[4,5-b]quinolin-3-ide + L-Glutamate + GTP → Coenzyme F420-1 + Phosphate + GDP + H+ | cytosol | 6.3.2.31 | rub:GBA63_07130 | -
L-glutamate:coenzyme F420-1 ligase (GDP-forming) | Coenzyme F420-1 + L-Glutamate + GTP → Coenzyme F420 + Phosphate + GDP + H+ | cytosol | 6.3.2.34 | rub:GBA63_07130 | -
5,10-Methylenetetrahydromethanopterin:coenzyme-F420 oxidoreductase | Reduced coenzyme F420 + 5,10-Methylenetetrahydromethanopterin ⇌ 5-Methyl-H4MPT + H+ + Coenzyme F420 | cytosol | 1.5.98.2, 1.5.99.11 | actw:F7P10_02275 | -
RXN-2962 | S-(Hydroxymethyl)glutathione + NAD ⇌ S-Formylglutathione + NADH + H+ | cytosol | 1.-.-.-, 1.1.1.284 | psyh:D0S48_16985 | -
5,10-methylenetetrahydromethanopterin:glycine hydroxymethyltransferase | H4MPT + L-Serine ⇌ H2O + Glycine + 5,10-Methylenetetrahydromethanopterin | cytosol | 2.1.2.-, 2.1.2.1 | rgl:CS053_14505 or psyh:D0S48_08680 | -

Subsystem: Methane metabolism